MapMan bin: Phytohormone action > jasmonic acid
Species: Trifolium pratense
Database: MapMan bin assignment (PLAZA 5.0)
Identifier: 11.7
Parent bin: Phytohormone action
Child terms with annotated genes: Phytohormone action > jasmonic acid > biosynthesis (21); Phytohormone action > jasmonic acid > perception and signal transduction (3); Phytohormone action > jasmonic acid > conjugation and degradation (7)

Phytohormone action > jasmonic acid > biosynthesis (21):
- TPR.G10236
- TPR.G11684
- TPR.G12391
- TPR.G14108
- TPR.G14856
- TPR.G15034
- TPR.G15749
- TPR.G17079
- TPR.G18124
- TPR.G18599
- TPR.G18604
- TPR.G19424
- TPR.G23066
- TPR.G24563
- TPR.G25950
- TPR.G26372
- TPR.G37610
- TPR.G37800
- TPR.G40156
- TPR.G4480
- TPR.G9434

Phytohormone action > jasmonic acid > perception and signal transduction (3):
- TPR.G40124
- TPR.G8039
- TPR.G29809

Phytohormone action > jasmonic acid > conjugation and degradation (7):
- TPR.G14393
- TPR.G15584
- TPR.G23798
- TPR.G29447
- TPR.G35434
- TPR.G4723
- TPR.G7667
